# Cellular respiration > oxidative phosphorylation > ATP synthase complex > membrane MF0 subcomplex > subunit e

Organism: Cucumis sativus
Source: MapMan bin assignment (MapMan store resource 536)

Genes assigned to this bin (2):
- csav3_3g045680
- csav3_7g000550

Identifier: 2.4.6.1.5
Parent bin: Cellular respiration > oxidative phosphorylation > ATP synthase complex > membrane MF0 subcomplex
